Riboflavin biosynthesis in Sunxiuqinia elliptica

Class: Cofactor biosynthesis. Proteins placed by automatic annotation (unreviewed entries).

Sub-pathway: 2-hydroxy-3-oxobutyl phosphate from D-ribulose 5-phosphate
Step 1 of 1: 3,4-dihydroxy-2-butanone-4-phosphate synthase (EC 4.1.99.12). Genes: ribB (SAMN05216283_103196, A0A1I2GY17)
  D-ribulose 5-phosphate = (2S)-2-hydroxy-3-oxobutyl phosphate + formate + H(+) [RHEA:18457]
Step 1 of 1: 3,4-dihydroxy-2-butanone-4-phosphate synthase (EC 4.1.99.12); GTP cyclohydrolase II (EC 3.5.4.25). Genes: ribBA (SAMN05216283_10938, A0A1I2JM64)
  D-ribulose 5-phosphate = (2S)-2-hydroxy-3-oxobutyl phosphate + formate + H(+) [RHEA:18457]
  GTP + 4 H2O = 2,5-diamino-6-hydroxy-4-(5-phosphoribosylamino)-pyrimidine + formate + 2 phosphate + 3 H(+) [RHEA:23704]

Sub-pathway: 5-amino-6-(D-ribitylamino)uracil from GTP
Step 1 of 4: GTP cyclohydrolase II (EC 3.5.4.25). Genes: ribA (SAMN05216283_11285, A0A1I2KL53)
  GTP + 4 H2O = 2,5-diamino-6-hydroxy-4-(5-phosphoribosylamino)-pyrimidine + formate + 2 phosphate + 3 H(+) [RHEA:23704]
Step 2 of 4: diaminohydroxyphosphoribosylaminopyrimidine deaminase (EC 3.5.4.26); 5-amino-6-(5-phosphoribosylamino)uracil reductase (EC 1.1.1.193). Genes: SAMN05216283_101648 (A0A1I2C8M0)
  2,5-diamino-6-hydroxy-4-(5-phosphoribosylamino)-pyrimidine + H2O + H(+) = 5-amino-6-(5-phospho-D-ribosylamino)uracil + NH4(+) [RHEA:21868]
  5-amino-6-(5-phospho-D-ribitylamino)uracil + NADP(+) = 5-amino-6-(5-phospho-D-ribosylamino)uracil + NADPH + H(+) [RHEA:17845]

Sub-pathway: riboflavin from 2-hydroxy-3-oxobutyl phosphate and 5-amino-6-(D-ribitylamino)uracil
Step 1 of 2: 6,7-dimethyl-8-ribityllumazine synthase (EC 2.5.1.78). Genes: ribH (SAMN05216283_11093, A0A1I2K0S2)
  (2S)-2-hydroxy-3-oxobutyl phosphate + 5-amino-6-(D-ribitylamino)uracil = 6,7-dimethyl-8-(1-D-ribityl)lumazine + phosphate + 2 H2O + H(+) [RHEA:26152]
